Ascorbate and aldarate metabolism - Candidatus Pseudothioglobus singularis
KEGG pathway tsn00053
Organism: Candidatus Pseudothioglobus singularis (Prokaryotes > Bacteria > other Gammaproteobacteria > Pseudothioglobus)
The steps and any description are KEGG's general ones. This genome's genes are matched to them by orthology.
Class: Metabolism > Carbohydrate metabolism

Reactions:
L-Xylulose 5-phosphate => L-Ribulose 5-phosphate. L-Ribulose 5-phosphate <=> L-Xylulose 5-phosphate (R03244, EC 5.1.3.22). Catalysed by L-ribulose-5-phosphate 3-epimerase: W908_08145.
D-Glucuronolactone <=> D-Glucarate. D-Glucuronolactone + NAD+ + 2 H2O <=> D-Glucarate + NADH + H+ (R02957, EC 1.2.1.3). Catalysed by aldehyde dehydrogenase (NAD+): W908_03365, W908_05380.
2,5-Dioxopentanoate <=> 2-Oxoglutarate. 2,5-Dioxopentanoate + NADP+ + H2O <=> 2-Oxoglutarate + NADPH + H+ (R00264, EC 1.2.1.3). Catalysed by aldehyde dehydrogenase (NAD+): W908_03365, W908_05380.
